mTOR signaling pathway - Crocodylus porosus (Australian saltwater crocodile)
KEGG pathway cpoo04150
Organism: Crocodylus porosus (Australian saltwater crocodile) (Eukaryotes > Animals > Reptiles > Crocodylia)
Genes are placed on KEGG's reference pathway by orthology. The organism may not use every step.
Class: Environmental Information Processing > Signal transduction

Interactions and regulation (reference wiring, genes placed by orthology)
  L-Leucine inhibits SESN2.
  SESN2 inhibits MIOS group (MIOS, SEH1L, WDR24, WDR59, SEC13).
  MIOS group inhibits DEPDC5/NPRL2/NPRL3.
  DEPDC5/NPRL2/NPRL3 inhibits 109313669 [RRAGA_B].
  109313669 [RRAGA_B] binds RRAGD/RRAGC.
  L-Arginine inhibits CASTOR1.
  CASTOR1 inhibits MIOS group.
  CASTOR1 binds CASTOR2.
  AMP activates PRKAA1/PRKAA2.
  PRKAA1/PRKAA2 activates the complex of TSC1/TSC2 + 109315619 [TBC1D7] by phosphorylation.
  PRKAA1/PRKAA2 inhibits MTOR by phosphorylation.
  The complex of TSC1/TSC2 + 109315619 [TBC1D7] inhibits RHEB.
  RHEB activates MTOR.
  MTOR binds MLST8, TELO2, RPTOR and TTI1.
  MTOR activates CLIP1, GRB10, LPIN2/LPIN1/LPIN3 and RPS6KB1/RPS6KB2 by phosphorylation.
  MTOR inhibits ULK1/ULK2 and EIF4EBP1 by phosphorylation.
  TELO2 binds TTI1.
  EIF4EBP1 inhibits EIF4E2/EIF4E/EIF4E1B.
  RPS6KB1/RPS6KB2 activates RPS6 by phosphorylation.
  The complex of STK11 + STRADA/STRADB + CAB39/CAB39L activates PRKAA1/PRKAA2 by phosphorylation.
  SLC38A9 activates LAMTOR1 group (LAMTOR1, LAMTOR2, LAMTOR3, LAMTOR5).
  LAMTOR1 group activates the complex of 109313669 [RRAGA_B] + RRAGD/RRAGC.
  The complex of 109313669 [RRAGA_B] + RRAGD/RRAGC activates MTOR.
  ATP6V1A group (ATP6V1A, ATP6V1B2, ATP6V1C1, ATP6V1C2, ATP6V1D, ATP6V1E1, ATP6V1G3, ATP6V1G1, ATP6V1H) activates LAMTOR1 group.
  FNIP1/FNIP2 binds FLCN.
  The complex of FLCN + FNIP1/FNIP2 activates the complex of 109313669 [RRAGA_B] + RRAGD/RRAGC.
  SKP2 inhibits 109313669 [RRAGA_B] by ubiquitination.
  RNF152 inhibits 109313669 [RRAGA_B] by ubiquitination.
  WNT2 group (WNT2, WNT2B, WNT3, WNT3A, WNT4, WNT5B, WNT5A, WNT7B, WNT7A, WNT8A, WNT8B, WNT9B, WNT9A, WNT11, WNT16, 109319028 [WNT4], 109310818 [WNT11]) activates the complex of FZD7 group (FZD7, FZD1, FZD2, FZD3, FZD4, FZD5, FZD6, FZD9, FZD10) + LRP6/LRP5.
  The complex of FZD7 group + LRP6/LRP5 activates DVL1/DVL3.
  DVL1/DVL3 inhibits GSK3B.
  GSK3B activates the complex of TSC1/TSC2 + 109315619 [TBC1D7] by phosphorylation.
  FZD7 group binds LRP6/LRP5.
  TNFRSF1A activates IKBKB.
  IKBKB inhibits the complex of TSC1/TSC2 + 109315619 [TBC1D7] by phosphorylation.
  DDIT4 activates the complex of TSC1/TSC2 + 109315619 [TBC1D7].
  DEPTOR/109318841 [DEPTOR] inhibits MTOR.
  PTEN inhibits Phosphatidylinositol-3,4,5-trisphosphate by phosphorylation.
  Phosphatidylinositol-3,4,5-trisphosphate activates PDPK1.
  PDPK1 activates AKT3/AKT1 by phosphorylation.
  AKT3/AKT1 activates CHUK.
  AKT3/AKT1 inhibits the complex of TSC1/TSC2 + 109315619 [TBC1D7] by phosphorylation.
  CHUK activates MTOR by phosphorylation.
  MTOR binds RICTOR.
  MTOR activates PRKCB and SGK1 by phosphorylation.
  RICTOR binds MAPKAP1 and PRR5/PRR5L.
  IGF1/INS activates IGF1R/INSR.
  IGF1R/INSR activates GRB2 and IRS1.
  GRB2 activates SOS2/SOS1.
  SOS2/SOS1 activates HRAS group (HRAS, KRAS, NRAS, 109320833 [KRAS]).
  HRAS group activates BRAF/RAF1.
  BRAF/RAF1 activates MAP2K1/MAP2K2 by phosphorylation.
  MAP2K1/MAP2K2 activates MAPK1 by phosphorylation.
  MAPK1 activates RPS6KA6 group (RPS6KA6, RPS6KA1, RPS6KA3, RPS6KA2) by phosphorylation.
  MAPK1 inhibits the complex of TSC1/TSC2 + 109315619 [TBC1D7] by phosphorylation.
  RPS6KA6 group inhibits the complex of TSC1/TSC2 + 109315619 [TBC1D7] by phosphorylation.
  IRS1 activates PIK3CD group (PIK3CD, PIK3CA, PIK3CB, PIK3R1, PIK3R2, PIK3R3, 109317684 [PIK3CA_B_D]) by phosphorylation.
  PIK3CD group activates Phosphatidylinositol-3,4,5-trisphosphate.
  PIK3CD group activates MTOR by phosphorylation.
  GRB10 inhibits IGF1R/INSR.
  RPS6KB1/RPS6KB2 inhibits IRS1 by phosphorylation.

Genes
  SLC7A5 (109310701): large neutral amino acids transporter small subunit 1 [K13780]
  SLC38A9 (109307915): sodium-coupled neutral amino acid transporter 9 isoform X1 [K14995]
  ATP6V1A (109319171): V-type proton ATPase catalytic subunit A [K02145; EC 7.1.2.2]
  ATP6V1B2 (109317440): V-type proton ATPase subunit B, brain isoform [K02147]
  ATP6V1C1 (109321156): V-type proton ATPase subunit C 1 isoform X1 [K02148]
  ATP6V1C2 (109311648): V-type proton ATPase subunit C 2 [K02148]
  ATP6V1D (109321023): V-type proton ATPase subunit D [K02149]
  ATP6V1E1 (109316450): V-type proton ATPase subunit E 1 [K02150]
  ATP6V1G3 (109307050): V-type proton ATPase subunit G 3 [K02152]
  ATP6V1G1 (109313848): V-type proton ATPase subunit G 1 isoform X1 [K02152]
  ATP6V1H (109318685): V-type proton ATPase subunit H [K02144]
  LAMTOR1 (109306861): ragulator complex protein LAMTOR1 [K20397]
  LAMTOR2 (109323743): ragulator complex protein LAMTOR2 [K20398]
  LAMTOR3 (109322120): ragulator complex protein LAMTOR3 [K04370]
  LAMTOR5 (109317531): ragulator complex protein LAMTOR5 [K16344]
  FLCN (109314677): folliculin [K09594]
  FNIP1 (109310084): folliculin-interacting protein 1 isoform X1 [K20400]
  FNIP2 (109309709): folliculin-interacting protein 2 isoform X1 [K20401]
  109313669: ras-related GTP-binding protein A [K16185]
  RRAGD (109311862): ras-related GTP-binding protein D [K16186]
  RRAGC (109318589): ras-related GTP-binding protein C [K16186]
  SESN2 (109318606): sestrin-2 isoform X1 [K20394]
  CASTOR1 (109312919): GATS-like protein 3 isoform X1 [K23080]
  CASTOR2 (109317041): GATS-like protein 2 isoform X1 [K23081]
  MIOS (109309135): WD repeat-containing protein mio [K20407]
  SEH1L (109317085): nucleoporin SEH1 isoform X1 [K14299]
  WDR24 (109313366): WD repeat-containing protein 24 [K20408]
  WDR59 (109310462): WD repeat-containing protein 59 [K20409]
  SEC13 (109311130): protein SEC13 homolog [K14004]
  DEPDC5 (109312847): DEP domain-containing protein 5 isoform X1 [K20404]
  NPRL2 (109318296): nitrogen permease regulator 2-like protein isoform X1 [K20405]
  NPRL3 (109313477): nitrogen permease regulator 3-like protein isoform X1 [K20406]
  SKP2 (109307834): S-phase kinase-associated protein 2 [K03875]
  RNF152 (109314784): E3 ubiquitin-protein ligase RNF152 [K15705; EC 2.3.2.27]
  RPTOR (109314901): regulatory-associated protein of mTOR isoform X1 [K07204]
  MTOR (109314475): serine/threonine-protein kinase mTOR isoform X1 [K07203; EC 2.7.11.1]
  DEPTOR (109321558): DEP domain-containing mTOR-interacting protein [K20402]
  109318841: DEP domain-containing mTOR-interacting protein-like isoform X1 [K20402]
  MLST8 (109314612): target of rapamycin complex subunit LST8 [K08266]
  TELO2 (109313390): telomere length regulation protein TEL2 homolog isoform X1 [K11137]
  TTI1 (109313107): TELO2-interacting protein 1 homolog [K20403]
  CLIP1 (109312639): CAP-Gly domain-containing linker protein 1 isoform X1 [K10421]
  GRB10 (109314021): growth factor receptor-bound protein 10 isoform X1 [K20064]
  LPIN2 (109317762): phosphatidate phosphatase LPIN2 isoform X1 [K15728; EC 3.1.3.4]
  LPIN1 (109311642): phosphatidate phosphatase LPIN1 isoform X1 [K15728; EC 3.1.3.4]
  LPIN3 (109313184): phosphatidate phosphatase LPIN3 isoform X1 [K15728; EC 3.1.3.4]
  ULK1 (109312997): serine/threonine-protein kinase ULK1 [K21357; EC 2.7.11.1]
  ULK2 (109317194): serine/threonine-protein kinase ULK2 isoform X1 [K08269; EC 2.7.11.1]
  EIF4EBP1 (109317424): eukaryotic translation initiation factor 4E-binding protein 1 [K07205]
  EIF4E2 (109308281): eukaryotic translation initiation factor 4E type 2 [K03259]
  EIF4E (109322212): eukaryotic translation initiation factor 4E [K03259]
  EIF4E1B (109309877): eukaryotic translation initiation factor 4E type 1B [K03259]
  RPS6KB1 (109317169): ribosomal protein S6 kinase beta-1 [K04688; EC 2.7.11.1]
  RPS6KB2 (109324623): ribosomal protein S6 kinase beta-2 isoform X1 [K04688; EC 2.7.11.1]
  RPS6 (109323371): 40S ribosomal protein S6 [K02991]
  STRADA (109318956): STE20-related kinase adapter protein alpha isoform X1 [K08271]
  STRADB (109322708): STE20-related kinase adapter protein beta isoform X1 [K17532]
  STK11 (109312303): serine/threonine-protein kinase STK11 [K07298; EC 2.7.11.1]
  CAB39 (109308660): calcium-binding protein 39 [K08272]
  CAB39L (109306533): calcium-binding protein 39-like isoform X1 [K08272]
  PRKAA1 (109307862): 5'-AMP-activated protein kinase catalytic subunit alpha-1 isoform X1 [K07198; EC 2.7.11.31]
  PRKAA2 (109307016): 5'-AMP-activated protein kinase catalytic subunit alpha-2 [K07198; EC 2.7.11.31]
  TSC1 (109313966): hamartin isoform X1 [K07206]
  TSC2 (109314619): tuberin isoform X1 [K07207]
  109315619: TBC1 domain family member 7 isoform X1 [K20396]
  RHEB (109306760): LOW QUALITY PROTEIN: GTP-binding protein Rheb [K07208]
  DDIT4 (109312503): DNA damage-inducible transcript 4 protein [K08270]
  WNT2 (109315624): protein Wnt-2 isoform X1 [K00182]
  WNT2B (109317873): protein Wnt-2b [K00182]
  WNT3 (109322559): proto-oncogene Wnt-3 [K00312]
  WNT3A (109306211): protein Wnt-3a [K00312]
  WNT4 (109314294): protein Wnt-4 [K00408]
  109319028: protein Wnt-4-like [K00408]
  WNT5B (109315921): protein Wnt-5b [K00444]
  WNT5A (109311322): protein Wnt-5a [K00444]
  WNT7B (109316324): protein Wnt-7b [K00572]
  WNT7A (109311345): protein Wnt-7a [K00572]
  WNT8A (109310293): protein Wnt-8a [K00714]
  WNT8B (109323884): protein Wnt-8b [K00714]
  WNT9B (109323124): protein Wnt-9b [K01064]
  WNT9A (109306227): protein Wnt-9a isoform X1 [K01064]
  109310818: protein Wnt-11b-like [K01384]
  WNT11 (109306851): protein Wnt-11 isoform X1 [K01384]
  WNT16 (109315638): protein Wnt-16 [K01558]
  FZD7 (109322447): frizzled-7 [K02432]
  FZD1 (109307033): frizzled-1 [K02432]
  FZD2 (109322846): frizzled-2 [K02235]
  FZD3 (109311531): frizzled-3 isoform X1 [K02329]
  FZD4 (109306797): frizzled-4 [K02354]
  FZD5 (109322456): frizzled-5 [K02375]
  FZD6 (109321178): frizzled-6 [K02376]
  FZD9 (109317627): frizzled-9 [K02842]
  FZD10 (109312734): frizzled-10 [K02842]
  LRP6 (109315907): low-density lipoprotein receptor-related protein 6 [K03068]
  LRP5 (109318190): low-density lipoprotein receptor-related protein 5 [K03068]
  DVL1 (109314413): segment polarity protein dishevelled homolog DVL-1 isoform X1 [K02353]
  DVL3 (109308503): segment polarity protein dishevelled homolog DVL-3 isoform X1 [K02353]
  GSK3B (109319208): glycogen synthase kinase-3 beta isoform X1 [K03083; EC 2.7.11.26]
  TNFRSF1A (109319184): tumor necrosis factor receptor superfamily member 1A [K03158]
  IKBKB (109317391): inhibitor of nuclear factor kappa-B kinase subunit beta isoform X1 [K07209; EC 2.7.11.10]
  INS (109320953): insulin [K04526]
  IGF1 (109316558): insulin-like growth factor I isoform X1 [K05459]
  INSR (109312363): insulin receptor [K04527; EC 2.7.10.1]
  IGF1R (109309154): insulin-like growth factor 1 receptor isoform X1 [K05087; EC 2.7.10.1]
  GRB2 (109315065): growth factor receptor-bound protein 2 isoform X1 [K04364]
  SOS2 (109320893): son of sevenless homolog 2 [K03099]
  SOS1 (109319468): son of sevenless homolog 1 [K03099]
  HRAS (109318199): GTPase HRas isoform X1 [K02833]
  109320833: GTPase HRas-like [K07827]
  KRAS (109316381): GTPase KRas isoform X1 [K07827]
  NRAS (109317850): GTPase NRas [K07828]
  BRAF (109316525): serine/threonine-protein kinase B-raf isoform X1 [K04365; EC 2.7.11.1]
  RAF1 (109311365): RAF proto-oncogene serine/threonine-protein kinase [K04366; EC 2.7.11.1]
  MAP2K1 (109309197): dual specificity mitogen-activated protein kinase kinase 1 [K04368; EC 2.7.12.2]
  MAP2K2 (109324852): dual specificity mitogen-activated protein kinase kinase 2 [K04369; EC 2.7.12.2]
  MAPK1 (109312999): mitogen-activated protein kinase 1 [K04371; EC 2.7.11.24]
  RPS6KA6 (109311055): ribosomal protein S6 kinase alpha-6 [K04373; EC 2.7.11.1]
  RPS6KA1 (109318635): ribosomal protein S6 kinase alpha-1 isoform X1 [K04373; EC 2.7.11.1]
  RPS6KA3 (109305989): ribosomal protein S6 kinase alpha-3 isoform X1 [K04373; EC 2.7.11.1]
  RPS6KA2 (109320045): ribosomal protein S6 kinase alpha-2 isoform X1 [K04373; EC 2.7.11.1]
  IRS1 (109308621): insulin receptor substrate 1 [K16172]
  PIK3R1 (109307980): phosphatidylinositol 3-kinase regulatory subunit alpha isoform X1 [K02649]
  PIK3R2 (109312353): phosphatidylinositol 3-kinase regulatory subunit beta [K02649]
  PIK3R3 (109307425): phosphatidylinositol 3-kinase regulatory subunit gamma isoform X1 [K02649]
  PIK3CD (109314456): phosphatidylinositol 4,5-bisphosphate 3-kinase catalytic subunit delta isoform isoform X1 [K00922; EC 2.7.1.153]
  PIK3CA (109308275): phosphatidylinositol 4,5-bisphosphate 3-kinase catalytic subunit alpha isoform [K00922; EC 2.7.1.153]
  PIK3CB (109308657): phosphatidylinositol 4,5-bisphosphate 3-kinase catalytic subunit beta isoform isoform X1 [K00922; EC 2.7.1.153]
  109317684: phosphatidylinositol 4,5-bisphosphate 3-kinase catalytic subunit alpha isoform-like [K00922; EC 2.7.1.153]
  PTEN (109312531): phosphatidylinositol 3,4,5-trisphosphate 3-phosphatase and dual-specificity protein phosphatase PTEN [K01110; EC 3.1.3.16, 3.1.3.48, 3.1.3.67]
  PDPK1 (109314582): 3-phosphoinositide-dependent protein kinase 1 isoform X1 [K06276; EC 2.7.11.1]
  AKT3 (109319932): RAC-gamma serine/threonine-protein kinase [K04456; EC 2.7.11.1]
  AKT1 (109320626): RAC-alpha serine/threonine-protein kinase [K04456; EC 2.7.11.1]
  CHUK (109318435): inhibitor of nuclear factor kappa-B kinase subunit alpha [K04467; EC 2.7.11.10]
  MAPKAP1 (109314081): target of rapamycin complex 2 subunit MAPKAP1 isoform X1 [K20410]
  RICTOR (109307851): rapamycin-insensitive companion of mTOR [K08267]
  PRR5 (109316342): proline-rich protein 5 isoform X1 [K20411]
  PRR5L (109321453): proline-rich protein 5-like [K20411]
  PRKCB (109314792): protein kinase C beta type [K19662; EC 2.7.11.13]
  SGK1 (109312037): serine/threonine-protein kinase Sgk1 isoform X1 [K13302; EC 2.7.11.1]
